Organism: Cajanus Cajan
Source: PigeonpeaCyc enzyme list, placed on PMN pathways by enzyme name (computationally predicted pathway/genome database)

Reaction steps:
1. UDP-α-D-glucose <=> UDP-α-D-galactose (EC 5.1.3.2)
   enzyme: UDP-glucose 4-epimerase, encoded by CAJAN_33972.1, CAJAN_13702.1, CAJAN_30717.1, CAJAN_24008.1, CAJAN_24589.1, CAJAN_25143.1

Genes (6): CAJAN_33972.1, CAJAN_13702.1, CAJAN_30717.1, CAJAN_24008.1, CAJAN_24589.1, CAJAN_25143.1

This is the pathway UDP-α-D-galactose biosynthesis

Identifier: PWY-7344
Synonyms: UDP-D-galactose biosynthesis
Pathway class: UDP-sugar Biosynthesis
Linked pathways: UDP-α-D-glucose -> UDP-α-D-glucose biosynthesis I
Evidence in the reference record: experimental

Summary (from the reference record of this pathway):
UDP-α-D-galactose is the activated form of D-galactopyranose. While it is often produced as an intermediate of galactose catabolism (see D-galactose degradation I (Leloir pathway)), this nucleotide sugar is also involved in the production of many types of polysaccharides, glycans, and glycoconjugates in both prokaryotes and eukaryotes. In prokaryotes, UDP-α-D-galactose is a common precursor for O-antigens and S-layer polysaccharides (see superpathway of UDP-glucose-derived O-antigen building blocks biosynthesis), protein glycosylation (see for example protein O-glycosylation (bacterial)) and cell wall polymers (see mycolyl-arabinogalactan-peptidoglycan complex biosynthesis). A few examples for eukaryotic polysaccharides whose biosynthesis requires UDP-α-D-galactose include xyloglucans (xyloglucan biosynthesis), glycolipids (galactolipid biosynthesis I), glycosaminoglycans (glycosaminoglycan-protein linkage region biosynthesis), glycoalkaloids (α-solanine/α-chaconine biosynthesis), fagopyritols (A series fagopyritols biosynthesis) and saponins (soybean saponin I biosynthesis).
